A KEGG organism pathway
Organism: Stutzerimonas frequens (Prokaryotes > Bacteria > other Gammaproteobacteria > Stutzerimonas)
Derived from the reference map by orthology, which does not show that the pathway is active here.
Only part of this genome's gene assignments is listed here.

Genes
  DM292_13120: ribonuclease III [K03685; EC 3.1.26.3]
  DM292_01165: serine protein kinase RIO [K07178; EC 2.7.11.1]

The pathway described above: Ribosome biogenesis in eukaryotes - Stutzerimonas frequens
KEGG pathway psed03008
Class: Genetic Information Processing > Translation
